MapMan bin: Protein translocation > mitochondrion > inner mitochondrion membrane TIM22 insertion system > component Tim10
Species: Oryza sativa Kitaake
Database: MapMan bin assignment (PLAZA 5.0)
Identifier: 23.2.4.4
Parent bin: Protein translocation > mitochondrion > inner mitochondrion membrane TIM22 insertion system

Genes assigned to this bin (2):
- OsKitaake03g397400
- OsKitaake07g086900
